# D-Amino acid metabolism - Actinomadura citrea
KEGG pathway acir00470
Organism: Actinomadura citrea (Prokaryotes > Bacteria > Actinomycetota > Actinomadura)
Derived from the reference map by orthology, which does not show that the pathway is active here.
Class: Metabolism > Metabolism of other amino acids

Hydroxyproline degradation, trans-4-hydroxy-L-proline => 2-oxoglutarate (module M00948, partly present)
1) Hydroxyproline <=> cis-4-Hydroxy-D-proline. Reaction R03296. No gene is listed for this step.
2) cis-4-Hydroxy-D-proline => 1-Pyrroline-4-hydroxy-2-carboxylate. Reaction R11428. No gene is listed for this step.
3) 1-Pyrroline-4-hydroxy-2-carboxylate => 2,5-Dioxopentanoate. 1-Pyrroline-4-hydroxy-2-carboxylate + H2O <=> 2,5-Dioxopentanoate + Ammonia (R02280, EC 3.5.4.22). Catalysed by 1-pyrroline-4-hydroxy-2-carboxylate deaminase: OG979_39895.
4) 2,5-Dioxopentanoate => 2-Oxoglutarate. 2,5-Dioxopentanoate + NADP+ + H2O <=> 2-Oxoglutarate + NADPH + H+ (R00264, EC 1.2.1.26). Catalysed by 2,5-dioxopentanoate dehydrogenase: OG979_28090.

Further reactions
L-Arginine <=> D-Arginine (R00567, EC 5.1.1.10). Catalysed by amino-acid racemase: OG979_36995.
L-Alanine <=> D-Alanine (R00401, EC 5.1.1.1). Catalysed by alanine racemase: alr (OG979_23020), alr (OG979_38950).
D-Alanine => D-Alanyl-D-alanine. ATP + 2 D-Alanine <=> ADP + Orthophosphate + D-Alanyl-D-alanine (R01150, EC 6.3.2.4). Catalysed by D-alanine-D-alanine ligase: OG979_07065, OG979_18415, OG979_38945.
L-Glutamine <=> D-Glutamine (R00579, EC 5.1.1.10). Catalysed by amino-acid racemase: OG979_36995.
D-Glutamine => D-Glutamate. D-Glutamine + H2O <=> D-Glutamate + Ammonia (R01579, EC 3.5.1.2). Catalysed by phosphoribosylformylglycinamidine synthase subunit PurQ / glutaminase: purQ (OG979_16160).
D-Glutamate => UDP-N-acetylmuramoyl-L-alanyl-D-glutamate. ATP + UDP-N-acetylmuramoyl-L-alanine + D-Glutamate <=> ADP + Orthophosphate + UDP-N-acetylmuramoyl-L-alanyl-D-glutamate (R02783, EC 6.3.2.9). Catalysed by UDP-N-acetylmuramoylalanine--D-glutamate ligase: murD (OG979_03865).
N-Acetyl-D-glutamate <=> N-Acetyl-L-glutamate (R13097, EC 5.1.1.25). Catalysed by L-Ala-D/L-Glu epimerase / N-acetyl-D-glutamate racemase: OG979_20855.
L-Glutamate <=> D-Glutamate (R00260, EC 5.1.1.3). Catalysed by glutamate racemase: murI (OG979_25650).
L-Serine <=> D-Serine (R00589, EC 5.1.1.10). Catalysed by amino-acid racemase: OG979_36995.
L-Ornithine <=> D-Ornithine (R00672, EC 5.1.1.10). Catalysed by amino-acid racemase: OG979_36995.
D-Phenylalanine => Phenylpyruvate. D-Phenylalanine + H2O + Quinone <=> Phenylpyruvate + Ammonia + Hydroquinone (R01374, EC 1.4.5.1). Catalysed by D-amino-acid dehydrogenase: OG979_26140.
L-Cysteine <=> D-Cysteine (R00903, EC 5.1.1.10). Catalysed by amino-acid racemase: OG979_36995.
L-Proline <=> D-Proline (R01255, EC 5.1.1.4). Catalysed by proline racemase: OG979_39890.
LL-2,6-Diaminoheptanedioate <=> meso-2,6-Diaminoheptanedioate (R02735, EC 5.1.1.7). Catalysed by diaminopimelate epimerase: dapF (OG979_05850).
meso-2,6-Diaminoheptanedioate => L-Lysine. meso-2,6-Diaminoheptanedioate <=> L-Lysine + CO2 (R00451, EC 4.1.1.20). Catalysed by diaminopimelate decarboxylase: OG979_08975, lysA (OG979_25180).
L-Lysine <=> D-Lysine (R00460, EC 5.1.1.10). Catalysed by amino-acid racemase: OG979_36995.
D-Lysine <=> (2R,5S)-2,5-Diaminohexanoate (R02852, EC 5.4.3.3). Catalysed by beta-lysine 5,6-aminomutase alpha subunit: OG979_38035; beta-lysine 5,6-aminomutase beta subunit: OG979_38040.
